# Nitrogen metabolism - Arthrobacter citreus
KEGG pathway acit00910
Organism: Arthrobacter citreus (Prokaryotes > Bacteria > Actinomycetota > Arthrobacter)
Derived from the reference map by orthology, which does not show that the pathway is active here.
Class: Metabolism > Energy metabolism

[Assimilatory nitrate reduction, nitrate => ammonia (module M00531, partly present)]
1. Nitrate => Nitrite. Reaction R00791 or R00794 or R00796 or R00798. No gene is listed for this step.
2. Nitrite => Ammonia. Ammonia + 2 H2O + 6 Oxidized ferredoxin <=> Nitrite + 6 Reduced ferredoxin + 6 H+ (R00790, EC 1.7.7.1). Catalysed by ferredoxin-nitrite reductase: HPK19_01485. Alternatively: Ammonia + 3 NAD+ + 2 H2O <=> Nitrite + 3 NADH + 3 H+ (R00787, EC 1.7.1.4). Catalysed by nitrite reductase [NAD(P)H] small subunit: nirD (HPK19_05285); nitrite reductase [NAD(P)H] large subunit: HPK19_05280. Alternatively: Ammonia + 3 NADP+ + 2 H2O <=> Nitrite + 3 NADPH + 3 H+ (R00789, EC 1.7.1.4). Catalysed by nitrite reductase [NAD(P)H] small subunit: nirD; nitrite reductase [NAD(P)H] large subunit: HPK19_05280.

[Further reactions]
Carbamoyl phosphate => Carbamate. ATP + Carbamate <=> ADP + Carbamoyl phosphate (R01395, EC 2.7.2.2). Catalysed by carbamate kinase: arcC (HPK19_14695).
Ammonia => L-Glutamine. ATP + L-Glutamate + Ammonia <=> ADP + Orthophosphate + L-Glutamine (R00253, EC 6.3.1.2). Catalysed by glutamine synthetase: glnA (HPK19_08150), HPK19_08155, HPK19_24720.
L-Glutamate <=> Ammonia. L-Glutamate + NAD+ + H2O <=> 2-Oxoglutarate + Ammonia + NADH + H+ (R00243, EC 1.4.1.2, 1.4.1.3). Catalysed by glutamate dehydrogenase: HPK19_02825, HPK19_20080, HPK19_20415; glutamate dehydrogenase (NAD(P)+): HPK19_11390.
L-Glutamate <=> Ammonia. L-Glutamate + NADP+ + H2O <=> 2-Oxoglutarate + Ammonia + NADPH + H+ (R00248, EC 1.4.1.13, 1.4.1.3). Catalysed by glutamate dehydrogenase (NAD(P)+): HPK19_11390; glutamate synthase (NADPH) large chain: HPK19_21595.
L-Glutamine => L-Glutamate. 2 L-Glutamate + NADP+ <=> L-Glutamine + 2-Oxoglutarate + NADPH + H+ (R00114, EC 1.4.1.13). Catalysed by glutamate synthase (NADPH) large chain: HPK19_21595.
CO2 => HCO3-. HCO3- + H+ <=> CO2 + H2O (R10092, EC 4.2.1.1). Catalysed by carbonic anhydrase: HPK19_12665, HPK19_14755, HPK19_25335; carbonic anhydrase: HPK19_12660; carbonic anhydrase: HPK19_22005.
2-Nitropropane => Nitrite. Ethylnitronate + Oxygen + Reduced FMN <=> Acetaldehyde + Nitrite + FMN + H2O (R00025, EC 1.13.12.16). Catalysed by nitronate monooxygenase: HPK19_00665, HPK19_08290.
